Organism: Cucumis sativus L.
Source: MapMan bin assignment (PLAZA 5.0)

Genes assigned to this bin (1):
- CsaV3_6G042900

MapMan bin: Protein translocation > nucleus > nucleocytoplasmic transport > nuclear pore complex (NPC) > central subcomplex > nucleoporin (NUP58)
Identifier: 23.5.1.1.6.3
Parent bin: Protein translocation > nucleus > nucleocytoplasmic transport > nuclear pore complex (NPC) > central subcomplex
